DNA replication in Neisseria bacilliformis ATCC BAA-1200

Class: Genetic information processing. Proteins placed by automatic annotation (unreviewed entries).

Member: ribonucleoside-diphosphate reductase (EC 1.17.4.1). Genes: nrdA (HMPREF9123_2075, F2BEB9)
  a 2'-deoxyribonucleoside 5'-diphosphate + [thioredoxin]-disulfide + H2O = a ribonucleoside 5'-diphosphate + [thioredoxin]-dithiol [RHEA:23252]
Other members. Genes: nrdB (HMPREF9123_2078, F2BEC2)
